One subsystem of Lactobacillus sp. N15.MGS-260 (Tjmoutinho/Lactobacillus), a genome-scale metabolic model of Lactobacillus sp.: 6 reactions and 3 genes.
The model file names no subsystems; reactions are grouped by the subsystem or pathway that their identifiers have in BiGG, VMH, KEGG or MetaCyc, so a group may be only a fragment of its pathway.

1. chenodeoxycholoyltaurine amidohydrolase, EC 3.5.1.24, 3.5.1.74
   H2O + Taurochenodeoxycholate <=> Taurine + Chenodiol  (cytosol)
   Genes: 1637506_._3_._peg_._1494 or 1637506_._3_._peg_._509

2. Taurocholate amidohydrolase, EC 3.5.1.24
   H2O + Taurocholate <=> Taurine + Cholate  (cytosol)
   Genes: 1637506_._3_._peg_._1494 or 1637506_._3_._peg_._509

3. Glycocholate amidohydrolase, EC 3.5.1.24
   H2O + Glycocholate <=> Glycine + Cholate  (cytosol)
   Genes: 1637506_._3_._peg_._1494 or 1637506_._3_._peg_._509

4. Glycochenodeoxycholate amidohydrolase, EC 3.5.1.24
   H2O + Glycochenodeoxycholate <=> Glycine + Chenodiol  (cytosol)
   Genes: 1637506_._3_._peg_._1494 or 1637506_._3_._peg_._509

5. 3alpha,7alpha,12alpha-trihydroxy-5beta-cholanoyl-CoA:propanoyl-CoA C-acyltransferase, EC 2.3.1.176
   Propionyl-CoA + Choloyl-CoA <=> CoA + 3alpha,7alpha,12alpha-Trihydroxy-5beta-24-oxocholestanoyl-CoA  (cytosol)
   Genes: 1637506_._3_._peg_._998

6. Propanoyl-CoA:acetyl-CoA C-acyltransferase, EC 2.3.1.176
   Propionyl-CoA + Chenodeoxycholoyl-CoA <=> CoA + 3alpha,7alpha-Dihydroxy-5beta-24-oxocholestanoyl-CoA  (cytosol)
   Genes: 1637506_._3_._peg_._998

Genes: 1637506_._3_._peg_._1494, 1637506_._3_._peg_._509, 1637506_._3_._peg_._998

Subsystem: Primary bile acid biosynthesis